Lipoprotein biosynthesis (signal peptide cleavage) in Streptococcus canis

Class: Protein modification. Proteins placed by automatic annotation (unreviewed entries).

Other members. Genes: lspA (FMV2238Y02_15910, A0A3P5Y5Q4)
